Pentose phosphate pathway in Hymenobacter nivis

Class: Carbohydrate degradation. Proteins placed by automatic annotation (unreviewed entries).

Sub-pathway: D-ribose 5-phosphate from D-ribulose 5-phosphate (non-oxidative stage)
Step 1 of 1: ribose-5-phosphate isomerase (EC 5.3.1.6). Genes: rpiA (DDQ68_21150, A0A2Z3GMS5), rpiA (EAH73_02455, A0A502HF56)
  aldehydo-D-ribose 5-phosphate = D-ribulose 5-phosphate [RHEA:14657]

Sub-pathway: D-glyceraldehyde 3-phosphate and beta-D-fructose 6-phosphate from D-ribose 5-phosphate and D-xylulose 5-phosphate (non-oxidative stage)
Step 2 of 3: transaldolase (EC 2.2.1.2). Genes: tal (DDQ68_05455, A0A2Z3GH40), fsa (DDQ68_04765, A0A2Z3GMK6), fsa (EAH73_16960, A0A502GPP7), tal (EAH73_16285, A0A502GQ11)
  D-sedoheptulose 7-phosphate + D-glyceraldehyde 3-phosphate = D-erythrose 4-phosphate + beta-D-fructose 6-phosphate [RHEA:17053]

Sub-pathway: D-ribulose 5-phosphate from D-glucose 6-phosphate (oxidative stage)
Step 1 of 3: glucose-6-phosphate dehydrogenase (NADP(+)) (EC 1.1.1.49); glucose-6-phosphate dehydrogenase [NAD(P)(+)] (EC 1.1.1.363). Genes: zwf (DDQ68_21140, A0A2Z3GRE8), zwf (EAH73_02465, A0A502HEM7)
  D-glucose 6-phosphate + NADP(+) = 6-phospho-D-glucono-1,5-lactone + NADPH + H(+) [RHEA:15841]
Step 2 of 3: 6-phosphogluconolactonase (EC 3.1.1.31). Genes: pgl (DDQ68_21145, A0A2Z3GSK8), pgl (EAH73_02460, A0A502HDP1)
  6-phospho-D-glucono-1,5-lactone + H2O = 6-phospho-D-gluconate + H(+) [RHEA:12556]
Step 3 of 3: phosphogluconate dehydrogenase (NADP(+)-dependent, decarboxylating) (EC 1.1.1.44). Genes: DDQ68_21135 (A0A2Z3H221), gndA (EAH73_02470, A0A502HFJ5)
  6-phospho-D-gluconate + NADP(+) = D-ribulose 5-phosphate + CO2 + NADPH [RHEA:10116]
